# Thiamine metabolism - Streptomyces vinaceus
KEGG pathway svn00730
Organism: Streptomyces vinaceus (Prokaryotes > Bacteria > Actinomycetota > Streptomyces)
Projected from a reference pathway through KEGG orthologs, so not all of it need apply to this organism.
Class: Metabolism > Metabolism of cofactors and vitamins

Thiamine biosynthesis, prokaryotes, AIR (+ DXP/glycine) => TMP/TPP (module M00895, partly present)
1. Sulfur-carrier protein => Adenylyl-[sulfur-carrier protein]. Reaction R07459. No gene is listed for this step.
2. Adenylyl-[sulfur-carrier protein] => Thiocarboxy-[sulfur-carrier protein]. Reaction R07461. No gene is listed for this step.
3. New starting compound: Glycine => Iminoglycine. Glycine + Oxygen <=> Iminoglycine + Hydrogen peroxide (R07463, EC 1.4.3.19). Catalysed by glycine oxidase: thiO (CP980_24300).
4. 1-Deoxy-D-xylulose 5-phosphate + Iminoglycine + Thiocarboxy-[sulfur-carrier protein] => 2-[(2R,5Z)-2-Carboxy-4-methylthiazol-5(2H)-ylidene]ethyl phosphate. 1-Deoxy-D-xylulose 5-phosphate + Iminoglycine + Thiocarboxy-[sulfur-carrier protein] <=> 2-[(2R,5Z)-2-Carboxy-4-methylthiazol-5(2H)-ylidene]ethyl phosphate + Sulfur-carrier protein + 2 H2O (R10247, EC 2.8.1.10). Catalysed by thiazole synthase: CP980_24290.
5. 2-[(2R,5Z)-2-Carboxy-4-methylthiazol-5(2H)-ylidene]ethyl phosphate => 2-(2-Carboxy-4-methylthiazol-5-yl)ethyl phosphate. Reaction R09977. No gene is listed for this step.
6. New starting compound: Aminoimidazole ribotide => 4-Amino-2-methyl-5-(phosphooxymethyl)pyrimidine. Aminoimidazole ribotide + S-Adenosyl-L-methionine <=> 4-Amino-2-methyl-5-(phosphooxymethyl)pyrimidine + 5'-Deoxyadenosine + L-Methionine + Formate + CO (R03472, EC 4.1.99.17). Catalysed by phosphomethylpyrimidine synthase: thiC (CP980_17180).
7. 4-Amino-2-methyl-5-(phosphooxymethyl)pyrimidine => 4-Amino-5-hydroxymethyl-2-methylpyrimidine diphosphate. ATP + 4-Amino-2-methyl-5-(phosphooxymethyl)pyrimidine <=> ADP + 4-Amino-5-hydroxymethyl-2-methylpyrimidine diphosphate (R04509, EC 2.7.4.7). Catalysed by hydroxymethylpyrimidine/phosphomethylpyrimidine kinase: thiD (CP980_09625).
8. 4-Amino-5-hydroxymethyl-2-methylpyrimidine diphosphate + 2-(2-Carboxy-4-methylthiazol-5-yl)ethyl phosphate => Thiamin monophosphate. 4-Amino-5-hydroxymethyl-2-methylpyrimidine diphosphate + 2-(2-Carboxy-4-methylthiazol-5-yl)ethyl phosphate <=> Thiamin monophosphate + Diphosphate + CO2 (R10712, EC 2.5.1.3). Catalysed by thiamine-phosphate pyrophosphorylase: CP980_24315.
9. Thiamin monophosphate => Thiamin diphosphate. ATP + Thiamin monophosphate <=> ADP + Thiamin diphosphate (R00617, EC 2.7.4.16). Catalysed by thiamine-monophosphate kinase: CP980_09630.

Thiamine salvage pathway, HMP/HET => TMP (module M00899, partly present)
1. 5-(2-Hydroxyethyl)-4-methylthiazole => 4-Methyl-5-(2-phosphooxyethyl)thiazole. Reaction R04448. No gene is listed for this step.
2. New starting compound: 4-Amino-5-hydroxymethyl-2-methylpyrimidine => 4-Amino-2-methyl-5-(phosphooxymethyl)pyrimidine. ATP + 4-Amino-5-hydroxymethyl-2-methylpyrimidine <=> ADP + 4-Amino-2-methyl-5-(phosphooxymethyl)pyrimidine (R03471, EC 2.7.1.49). Catalysed by hydroxymethylpyrimidine/phosphomethylpyrimidine kinase: thiD.
3. 4-Amino-2-methyl-5-(phosphooxymethyl)pyrimidine => 4-Amino-5-hydroxymethyl-2-methylpyrimidine diphosphate. Reaction R04509 (thiD), as in step 7 of module M00895.
4. 4-Amino-5-hydroxymethyl-2-methylpyrimidine diphosphate + 4-Methyl-5-(2-phosphooxyethyl)thiazole => Thiamin monophosphate. 4-Amino-5-hydroxymethyl-2-methylpyrimidine diphosphate + 4-Methyl-5-(2-phosphooxyethyl)thiazole <=> Diphosphate + Thiamin monophosphate (R03223, EC 2.5.1.3). Catalysed by thiamine-phosphate pyrophosphorylase: CP980_24315.

Further reactions
- Thiamin monophosphate => Thiamine. Thiamin monophosphate + H2O <=> Thiamine + Orthophosphate (R02135, EC 3.1.3.100). Catalysed by ribosome biogenesis GTPase / thiamine phosphate phosphatase: rsgA (CP980_07225), rsgA (CP980_11565).
- Thiamin diphosphate => Thiamin monophosphate. Thiamin diphosphate + H2O <=> Thiamin monophosphate + Orthophosphate (R00615, EC 3.6.1.-). Catalysed by ribosome biogenesis GTPase / thiamine phosphate phosphatase: rsgA.
- Thiamin diphosphate => Thiamin triphosphate. Thiamin diphosphate + ADP <=> Thiamin triphosphate + AMP (R11319, EC 2.7.4.3). Catalysed by adenylate kinase: CP980_13760.
- D-Glyceraldehyde 3-phosphate + Pyruvate => 1-Deoxy-D-xylulose 5-phosphate. Pyruvate + D-Glyceraldehyde 3-phosphate <=> 1-Deoxy-D-xylulose 5-phosphate + CO2 (R05636, EC 2.2.1.7). Catalysed by 1-deoxy-D-xylulose-5-phosphate synthase: dxs (CP980_07725).
- [Enzyme]-cysteine + L-Cysteine => [Enzyme]-S-sulfanylcysteine. [Enzyme]-cysteine + L-Cysteine <=> [Enzyme]-S-sulfanylcysteine + L-Alanine (R07460, EC 2.8.1.7). Catalysed by cysteine desulfurase: CP980_10065, CP980_24065.
